A KEGG organism pathway
Organism: Sciurus carolinensis (gray squirrel) (Eukaryotes > Animals > Mammals > Rodents)
Derived from the reference map by orthology, which does not show that the pathway is active here.

Interactions and regulation (reference wiring, genes placed by orthology):
Ppbp group (Ppbp, Cxcl8, Cxcl9, Cxcl10, Cxcl11, Cxcl13, Cxcl16, Cxcl14, Cx3cl1, Ccl1, Ccl5, Ccl14, Ccl16, Ccl17, Ccl19, Ccl20, Ccl21, Ccl22, Ccl24, Ccl26, Ccl27, Ccl28, 124994036 [CXCL1_2_3], 124994608 [CXCL1_2_3], 124994642 [CXCL5_6], 124994380 [IL8], 124995014 [PF4], 124962072 [XCL], 124980085 [CCL2], 124980086 [CCL2], 124980480 [CCL3], 124980670 [CCL3], 124980411 [CCL4], 124980613 [CCL8], 124980487 [CCL11], 124980095 [CCL15_23], 124981025 [CCL15_23]) activates Cxcr2 group (Cxcr2, Cxcr1, Cxcr3, Cxcr4, Cxcr5, Cxcr6, Xcr1, Cx3cr1, Ccr8, Ccr6, Ccr9, Ccr4, Ccr7, Ccr2, Ccr5, Ccr1, Ccr3, Ccr10) by binding.
Cxcr2 group activates Jak2/Jak3 and Gnai3/Gnai1/Gnai2.
Cxcr2 group is linked to Gnaq (relation type not given).
Jak2/Jak3 activates Stat1 group (Stat1, Stat2, Stat3, 124979870 [STAT5B]) by phosphorylation.
Gnai3/Gnai1/Gnai2 inhibits Adcy1 group (Adcy1, Adcy2, Adcy3, Adcy4, Adcy5, Adcy6, Adcy7, Adcy8, Adcy9).
Gnai3/Gnai1/Gnai2 activates Lyn group (Lyn, Hck, Fgr, Src).
Gnai3/Gnai1/Gnai2 dissociates from Gnb1 group (Gnb1, Gnb2, Gnb4, Gnb5, Gng3, Gng4, Gng5, Gng7, Gng8, Gng10, Gng11, Gng14, Gng12, Gngt1, Gngt2, 124961463 [GNG5], 124961876 [GNG5], 124965653 [GNG5], 124970655 [GNG10], 124975713 [GNG10]).
Adcy1 group activates Prkaca/Prkacb via 3',5'-Cyclic AMP.
Gnb1 group activates Prex1/124973929 [PREX1]/124975789 [PREX1], Pik3cd group (Pik3cd, Pik3cb, Pik3ca, Pik3r2, Pik3r1) and Plcb3 group (Plcb3, Plcb4, Plcb1, Plcb2, Plcg1, Plcg2).
Pik3cd group indirectly activates Hras group (Hras, Kras, Nras, 124991017 [KRAS]) and Prkcz.
Pik3cd group activates Akt3/Akt2/Akt1 and Prex1/124973929 [PREX1]/124975789 [PREX1] via Phosphatidylinositol-3,4,5-trisphosphate.
Pik3cd group activates Itk.
Pik3cd group activates Ptk2 by phosphorylation.
Prkcz activates Mapk3/Mapk1.
Hras group activates Raf1/Braf.
Raf1/Braf activates Map2k1 by phosphorylation.
Map2k1 activates Mapk3/Mapk1 by phosphorylation.
Prex1/124973929 [PREX1]/124975789 [PREX1] activates Rac1 group (Rac1, Rac2, Rac3, 124971456 [RAC1]).
Rac1 group indirectly activates Pak1.
Akt3/Akt2/Akt1 acts indirectly on Chuk/Ikbkb/Ikbkg (phosphorylation).
Akt3/Akt2/Akt1 inhibits Gsk3a/Gsk3b/124966844 [GSK3A] and Foxo3 by phosphorylation.
Chuk/Ikbkb/Ikbkg phosphorylates Nfkbia/Nfkbib.
Nfkbia/Nfkbib dissociates from Nfkb1/Rela.
Itk activates Vav2/Vav1/Vav3.
Vav2/Vav1/Vav3 activates Rac1 group and Rhoa/124976920 [RHOA]/124989136 [RHOA].
Vav2/Vav1/Vav3 indirectly activates Cdc42/124990642 [CDC42]/124993558 [CDC42].
Cdc42/124990642 [CDC42]/124993558 [CDC42] activates Pak1, Was and the complex of Pard3 + Prkcz + Tiam1.
Rhoa/124976920 [RHOA]/124989136 [RHOA] activates Rock1/Rock2.
Ptk2 activates Pxn by phosphorylation.
Ptk2 binds Bcar1.
Bcar1 binds Crk/Crkl.
Plcb3 group activates D-myo-Inositol 1,4,5-trisphosphate.
Plcb3 group activates Prkcb/Prkcd via Diacylglycerol.
Prkcb/Prkcd indirectly activates Ncf1 and Ptk2b.
Ptk2b activates the complex of Ptk2 + Crk/Crkl + Bcar1 + Pxn.
Lyn group activates Shc1 group (Shc1, Shc2, Shc3, Shc4) and Itk.
Lyn group activates Pik3cd group, the complex of Dock2 + Elmo1, Ptk2b and Ptk2 by phosphorylation.
Lyn group is linked to Pik3cg/Pik3r6/Pik3r5 (relation type not given).
Shc1 group binds Grb2.
Grb2 binds Sos1/Sos2/124974041 [SOS].
Sos1/Sos2/124974041 [SOS] indirectly activates Hras group.
Pik3cg/Pik3r6/Pik3r5 is linked to Phosphatidylinositol-3,4,5-trisphosphate (relation type not given).
Pik3cg/Pik3r6/Pik3r5 is linked to Itk, Ptk2, Hras group and Prkcz (relation type not given).
The complex of Dock2 + Elmo1 activates Rac1 group.
Ptk2b binds Pxn and Crk/Crkl.
Gnaq is linked to Plcb3 group (relation type not given).
Grk1 group (Grk1, Grk7, Grk2, Grk3, Grk5, Grk6, Grk4) phosphorylates Cxcr2 group.
Tiam1 activates Rac1 group.
Arrb1/Arrb2 binds Cxcr2 group.
Diacylglycerol indirectly activates Rasgrp2.
Rasgrp2 activates Rap1a/Rap1b.
Rap1a/Rap1b indirectly activates Cdc42/124990642 [CDC42]/124993558 [CDC42].
Calcium cation indirectly activates Rasgrp2.
Calcium cation activates Prkcb/Prkcd.

Genes:
Arrb1 (124958432): beta-arrestin-1 isoform X1 [K04439]
Bad (124958534): Bcl-2-antagonist of cell death [K02158]
Pak1 (124958584): serine/threonine-protein kinase PAK 1 [K04409; EC 2.7.11.1]
Hras (124958599): GTPase HRas isoform X1 [K02833]
Rasgrp2 (124958788): RAS guanyl-releasing protein 2 [K12361]
Fgr (124959355): tyrosine-protein kinase Fgr [K08891; EC 2.7.10.2]
Cxcr5 (124959663): C-X-C chemokine receptor type 5 [K04190]
Plcb3 (124959812): 1-phosphatidylinositol 4,5-bisphosphate phosphodiesterase beta-3 isoform X1 [K05858; EC 3.1.4.11]
Grk2 (124960255): beta-adrenergic receptor kinase 1 isoform X1 [K00910; EC 2.7.11.15]
Gng3 (124960444): guanine nucleotide-binding protein G(I)/G(S)/G(O) subunit gamma-3 [K04540]
Rela (124960546): transcription factor p65 [K04735]
124961463: guanine nucleotide-binding protein G(I)\/G(S)\/G(O) subunit gamma-5 [K04542]
124961876: guanine nucleotide-binding protein G(I)\/G(S)\/G(O) subunit gamma-5-like [K04542]
Gng4 (124961969): guanine nucleotide-binding protein G(I)/G(S)/G(O) subunit gamma-4 [K04541]
124962072: C motif chemokine [K05507]
Akt3 (124962260): LOW QUALITY PROTEIN: RAC-gamma serine/threonine-protein kinase-like [K04456; EC 2.7.11.1]
Pard3 (124962289): partitioning defective 3 homolog isoform X1 [K04237]
Nras (124962389): GTPase NRas [K07828]
Rock2 (124962770): rho-associated protein kinase 2 isoform X1 [K17388; EC 2.7.11.39]
Adcy3 (124962927): adenylate cyclase type 3 isoform X1 [K08043; EC 4.6.1.1]
Sos1 (124963384): son of sevenless [K03099]
Pik3cd (124963509): phosphatidylinositol 4,5-bisphosphate 3-kinase catalytic subunit delta isoform isoform X1 [K00922; EC 2.7.1.153]
Ccl27 (124964014): C-C motif chemokine 27 [K16598]
Gnaq (124964255): guanine nucleotide-binding protein G(q) subunit alpha [K04634]
Vav2 (124964423): guanine nucleotide exchange factor VAV [K05730]
Jak2 (124964444): LOW QUALITY PROTEIN: tyrosine-protein kinase JAK2-like [K04447; EC 2.7.10.2]
Gng10 (124964520): guanine nucleotide-binding protein G(I)/G(S)/G(O) subunit gamma-10 [K04545]
Ccl21 (124964623): C-C motif chemokine 21 [K16062]
Ccl19 (124964734): C-C motif chemokine 19 [K05512]
Ptk2 (124964882): focal adhesion kinase 1 isoform X1 [K05725; EC 2.7.10.2]
Adcy8 (124965096): adenylate cyclase type 8 isoform X1 [K08048; EC 4.6.1.1]
Rock1 (124965296): rho-associated protein kinase 1 isoform X1 [K04514; EC 2.7.11.39]
Shc3 (124965516): SHC-transforming protein 3 [K17448]
124965653: guanine nucleotide-binding protein G(I)\/G(S)\/G(O) subunit gamma-5-like [K04542]
Akt2 (124966582): RAC-beta serine/threonine-protein kinase [K04456; EC 2.7.11.1]
Plcg2 (124966613): 1-phosphatidylinositol 4,5-bisphosphate phosphodiesterase gamma-2 [K05859; EC 3.1.4.11]
Nfkbib (124966815): NF-kappa-B inhibitor beta [K02581]
Cx3cl1 (124966827): C-X3-C motif chemokine 1 [K05508]
Adcy7 (124966834): adenylate cyclase type 7 isoform X1 [K08047; EC 4.6.1.1]
124966844: LOW QUALITY PROTEIN: glycogen synthase kinase-3 alpha-like [K08822; EC 2.7.11.26]
Bcar1 (124967218): breast cancer anti-estrogen resistance 1 [K05726]
Ccl22 (124967260): C-C motif chemokine 22 [K21095]
Gsk3a (124967375): glycogen synthase kinase-3 alpha [K08822; EC 2.7.11.26]
Gng8 (124967414): guanine nucleotide-binding protein G(I)/G(S)/G(O) subunit gamma-8 [K04544]
Ccl17 (124967616): C-C motif chemokine 17 [K21083]
Ccr3 (124967857): probable C-C chemokine receptor type 3 [K04178]
Ccr5 (124968378): C-C chemokine receptor type 5 isoform X1 [K04180]
Ccr2 (124968379): C-C chemokine receptor type 2-like [K04177]
Gng7 (124968657): guanine nucleotide-binding protein G(I)\/G(S)\/G(O) subunit gamma-7 [K04543]
Jak3 (124968673): LOW QUALITY PROTEIN: tyrosine-protein kinase JAK3-like [K11218; EC 2.7.10.2]
Ccr1 (124968711): C-C chemokine receptor type 1-like [K04176]
Cx3cr1 (124968753): CX3C chemokine receptor 1 [K04192]
Prkcd (124968791): protein kinase C delta type isoform X1 [K06068; EC 2.7.11.13]
Pik3r2 (124968815): phosphatidylinositol 3-kinase regulatory subunit beta [K02649]
Ccr4 (124968909): C-C chemokine receptor type 4 [K04179]
Xcr1 (124968939): chemokine XC receptor 1-like [K04193]
Prkaca (124969119): cAMP-dependent protein kinase catalytic subunit alpha isoform X1 [K04345; EC 2.7.11.11]
Ccr9 (124969141): C-C chemokine receptor type 9 [K04184]
Gng14 (124969192): putative guanine nucleotide-binding protein G(I)\/G(S)\/G(O) subunit gamma-14 [K04347]
Ccr8 (124969328): C-C chemokine receptor type 8-like [K04183]
Vav1 (124969345): guanine nucleotide exchange factor VAV [K05730]
Cxcr6 (124969486): C-X-C chemokine receptor type 6-like [K04191]
Gnb2 (124969987): guanine nucleotide-binding protein G(I)\/G(S)\/G(T) subunit beta-2 [K04537]
Adcy9 (124970113): LOW QUALITY PROTEIN: adenylate cyclase type 9-like [K08049; EC 4.6.1.1]
Rac1 (124970154): ras-related C3 botulinum toxin substrate 1 isoform X1 [K04392]
Prkcb (124970211): LOW QUALITY PROTEIN: protein kinase C beta type-like [K19662; EC 2.7.11.13]
Mapk3 (124970294): mitogen-activated protein kinase 3 [K04371; EC 2.7.11.24]
Ncf1 (124970474): neutrophil cytosol factor 1 [K08011]
Ccl24 (124970542): C-C motif chemokine 24 [K21097]
124970655: guanine nucleotide-binding protein G(I)/G(S)/G(O) subunit gamma-10 [K04545]
Ccl26 (124970791): C-C motif chemokine 26 [K21096]
Raf1 (124971006): RAF proto-oncogene serine/threonine-protein kinase isoform X1 [K04366; EC 2.7.11.1]
124971456: ras-related C3 botulinum toxin substrate 1-like [K04392]
Ikbkg (124971778): inhibitor of nuclear factor kappa-B kinase subunit gamma [K07210]
Was (124971986): wiskott-Aldrich syndrome protein [K05747]
Cxcr3 (124972346): C-X-C chemokine receptor type 3 [K04188]
Plcb4 (124972679): 1-phosphatidylinositol 4,5-bisphosphate phosphodiesterase beta-4 isoform X1 [K05858; EC 3.1.4.11]
124973929: phosphatidylinositol-3,4,5-trisphosphate-dependent Rac exchanger 1 protein [K12365]
124974041: son of sevenless [K03099]
Shc2 (124975378): SHC-transforming protein 2 [K17447]
124975713: guanine nucleotide-binding protein G(I)/G(S)/G(O) subunit gamma-10 [K04545]
124975789: phosphatidylinositol-3,4,5-trisphosphate-dependent Rac exchanger 1 protein [K12365]
Akt1 (124976076): RAC-alpha serine/threonine-protein kinase [K04456; EC 2.7.11.1]
Gnb1 (124976089): guanine nucleotide-binding protein G(I)\/G(S)\/G(T) subunit beta-1 [K04536]
Plcb1 (124976705): 1-phosphatidylinositol 4,5-bisphosphate phosphodiesterase beta-1 isoform X1 [K05858; EC 3.1.4.11]
Prex1 (124976812): phosphatidylinositol-3,4,5-trisphosphate-dependent Rac exchanger 1 protein [K12365]
124976920: transforming protein RhoA-like [K04513]
Sos2 (124977045): son of sevenless [K03099]
Src (124977049): proto-oncogene tyrosine-protein kinase Src isoform X1 [K05704; EC 2.7.10.2]
Plcg1 (124977089): 1-phosphatidylinositol 4,5-bisphosphate phosphodiesterase gamma-1 [K01116; EC 3.1.4.11]
Plcb2 (124977474): 1-phosphatidylinositol 4,5-bisphosphate phosphodiesterase beta-2 isoform X1 [K05858; EC 3.1.4.11]
Hck (124977986): tyrosine-protein kinase HCK isoform X1 [K08893; EC 2.7.10.2]
Map2k1 (124977990): dual specificity mitogen-activated protein kinase kinase 1 [K04368; EC 2.7.12.2]
Gnb5 (124978030): guanine nucleotide-binding protein subunit beta-5 [K04539]
Gng5 (124978139): guanine nucleotide-binding protein G(I)\/G(S)\/G(O) subunit gamma-5 [K04542]
Nfkbia (124978214): NF-kappa-B inhibitor alpha [K04734]
Rap1a (124978224): Ras-related protein Rap-1A [K04353]
Shc4 (124978227): SHC-transforming protein 4 [K17449]
Adcy4 (124978229): LOW QUALITY PROTEIN: adenylate cyclase type 4-like [K08044; EC 4.6.1.1]
Stat3 (124978933): signal transducer and activator of transcription 3 [K04692]
Ccl1 (124978984): C-C motif chemokine 1 [K05514]
Ccr10 (124979152): LOW QUALITY PROTEIN: C-C chemokine receptor type 10-like [K04185]
Stat1 (124979200): signal transducer and activator of transcription 1 [K11220]
Arrb2 (124979615): beta-arrestin-2 isoform X1 [K04439]
124979870: signal transducer and activator of transcription 5B [K11224]
Cxcr4 (124980050): C-X-C chemokine receptor type 4 [K04189]
124980085: C-C motif chemokine 2 [K14624]
124980086: C-C motif chemokine 2 [K14624]
124980095: C-C motif chemokine 15/23 [K05511]
Ccl14 (124980096): C-C motif chemokine 14 [K21092]
Crk (124980118): C-crk adapter molecule crk [K04438]
Gngt2 (124980134): guanine nucleotide-binding protein G(I)/G(S)/G(O) subunit gamma-T2 [K04549]
Grb2 (124980188): growth factor receptor-bound protein 2 [K04364]
Pik3r6 (124980224): phosphoinositide 3-kinase regulatory subunit 6 isoform X1 [K21290]
Ccl5 (124980286): C-C motif chemokine 5 [K12499]
Rac3 (124980331): Ras-related C3 botulinum toxin substrate 3 [K07861]
124980411: C-C motif chemokine 4 [K12964]
Vav3 (124980429): guanine nucleotide exchange factor VAV [K05730]
124980480: C-C motif chemokine 3 [K05408]
124980487: C-C motif chemokine 11 [K16597]
Ccl16 (124980493): C-C motif chemokine 16 [K21093]
Cxcr2 (124980526): C-X-C chemokine receptor type 2-like [K05050]
124980613: C-C motif chemokine 8 [K16596]
Cxcr1 (124980660): C-X-C chemokine receptor type 1-like [K04175]
Ccl20 (124980663): C-C motif chemokine 20 [K14625]
124980670: C-C motif chemokine 3 [K05408]
Cdc42 (124980858): cell division control protein 42 homolog isoform X1 [K04393]
124981025: C-C motif chemokine 15/23 [K05511]
Ccr7 (124981199): C-C chemokine receptor type 7 isoform X1 [K04182]
Cxcl16 (124981239): C-X-C motif chemokine 16 [K10035]
Pik3r5 (124981277): phosphoinositide 3-kinase regulatory subunit 5 isoform X1 [K21290]
Kras (124982118): GTPase KRas isoform X1 [K07827]
Shc1 (124982298): SHC-transforming protein 1 [K06279]
Ptk2b (124982353): protein-tyrosine kinase 2-beta isoform X1 [K05871; EC 2.7.10.2]
Rap1b (124982482): ras-related protein Rap-1b [K07836]
Rac2 (124982630): Ras-related C3 botulinum toxin substrate 2 [K07860]
Ikbkb (124983354): inhibitor of nuclear factor kappa-B kinase subunit beta isoform X1 [K07209; EC 2.7.11.10]
Stat2 (124983364): signal transducer and activator of transcription 2 [K11221]
Prkcz (124983581): protein kinase C zeta type isoform X1 [K18952; EC 2.7.11.13]
Adcy6 (124983776): adenylate cyclase type 6 [K08046; EC 4.6.1.1]
Grk5 (124984553): G protein-coupled receptor kinase 5 isoform X1 [K08291; EC 2.7.11.16]
Chuk (124985256): inhibitor of nuclear factor kappa-B kinase subunit alpha isoform X1 [K04467; EC 2.7.11.10]
Lyn (124985502): tyrosine-protein kinase Lyn isoform X1 [K05854; EC 2.7.10.2]
Prkacb (124985819): cAMP-dependent protein kinase catalytic subunit beta isoform X1 [K04345; EC 2.7.11.11]
Grk1 (124985824): rhodopsin kinase GRK1 [K00909; EC 2.7.11.14]
Pik3r1 (124986648): phosphatidylinositol 3-kinase regulatory subunit alpha isoform X1 [K02649]
Grk6 (124986734): G protein-coupled receptor kinase 6 isoform X1 [K08291; EC 2.7.11.16]
Dock2 (124986938): dedicator of cytokinesis protein 2 [K12367]
Adcy2 (124987010): adenylate cyclase type 2 [K08042; EC 4.6.1.1]
Ccl28 (124987149): C-C motif chemokine 28 [K05513]
Itk (124987174): tyrosine-protein kinase ITK/TSK isoform X1 [K07363; EC 2.7.10.2]
Cxcl14 (124987531): C-X-C motif chemokine 14 [K10033]
Gnai3 (124988012): guanine nucleotide-binding protein G(i) subunit alpha-3 [K04630]
Ccr6 (124988916): C-C chemokine receptor type 6-like [K04181]
124989136: transforming protein RhoA-like isoform X1 [K04513]
Foxo3 (124989730): forkhead box protein O3 [K09408]
Gngt1 (124990131): guanine nucleotide-binding protein G(T) subunit gamma-T1 [K04548]
Braf (124990234): LOW QUALITY PROTEIN: serine/threonine-protein kinase B-raf-like [K04365; EC 2.7.11.1]
Elmo1 (124990290): engulfment and cell motility protein 1 [K12366]
Adcy1 (124990345): adenylate cyclase type 1 [K08041; EC 4.6.1.1]
Mapk1 (124990635): LOW QUALITY PROTEIN: mitogen-activated protein kinase 1-like [K04371; EC 2.7.11.24]
124990642: cell division control protein 42 homolog [K04393]
Grk3 (124990808): beta-adrenergic receptor kinase 2 isoform X1 [K00910; EC 2.7.11.15]
Pxn (124990910): paxillin [K05760]
124991017: GTPase KRas-like [K07827]
Gng11 (124991054): guanine nucleotide-binding protein G(I)/G(S)/G(O) subunit gamma-11 [K04546]
Gnai1 (124991078): guanine nucleotide-binding protein G(i) subunit alpha-1 [K04630]
Crkl (124991190): C-crk adapter molecule crk [K04438]
Pik3cg (124991973): phosphatidylinositol 4,5-bisphosphate 3-kinase catalytic subunit gamma isoform isoform X1 [K21289; EC 2.7.1.153]
Tiam1 (124992547): T-lymphoma invasion and metastasis-inducing protein 1 [K05731]
Adcy5 (124992559): adenylate cyclase type 5 isoform X1 [K08045; EC 4.6.1.1]
Gsk3b (124992642): LOW QUALITY PROTEIN: glycogen synthase kinase-3 beta-like [K03083; EC 2.7.11.26]
Gnai2 (124992673): guanine nucleotide-binding protein G(i) subunit alpha-2 [K04630]
Pik3cb (124993166): phosphatidylinositol 4,5-bisphosphate 3-kinase catalytic subunit beta isoform [K00922; EC 2.7.1.153]
Gnb4 (124993231): guanine nucleotide-binding protein subunit beta-4 isoform X1 [K04538]
Pik3ca (124993330): phosphatidylinositol 4,5-bisphosphate 3-kinase catalytic subunit alpha isoform [K00922; EC 2.7.1.153]
Rhoa (124993416): transforming protein RhoA [K04513]
Grk7 (124993483): rhodopsin kinase GRK7 [K00909; EC 2.7.11.14]
124993558: cell division control protein 42 homolog [K04393]
Gng12 (124993726): guanine nucleotide-binding protein G(I)\/G(S)\/G(O) subunit gamma-12 [K04347]
124994036: C-X-C motif chemokine 1/2/3 [K05505]
124994380: interleukin 8 [K10030]
124994608: C-X-C motif chemokine 1/2/3 [K05505]
Nfkb1 (124994613): nuclear factor NF-kappa-B p105 subunit [K02580]
Cxcl8 (124994632): interleukin 8 [K10030]
Ppbp (124994640): platelet basic protein [K10029]
124994642: C-X-C motif chemokine 5/6 [K05506]
Cxcl9 (124994671): C-X-C motif chemokine 9 [K05416]
Cxcl10 (124994809): C-X-C motif chemokine 10 [K12671]
Grk4 (124994901): G protein-coupled receptor kinase 4-like isoform X1 [K08291; EC 2.7.11.16]
Cxcl11 (124994953): C-X-C motif chemokine 11 [K12672]
Cxcl13 (124994976): C-X-C motif chemokine 13 [K10032]
124995014: platelet factor 4 [K05407]

Compounds on the reference map, across all species:
Calcium cation; Diacylglycerol; 3',5'-Cyclic AMP; D-myo-Inositol 1,4,5-trisphosphate; Phosphatidylinositol-3,4,5-trisphosphate

This pathway is Chemokine signaling pathway - Sciurus carolinensis (gray squirrel).
KEGG pathway ncar04062
Class: Organismal Systems > Immune system

Inflammatory immune response requires the recruitment of leukocytes to the site of inflammation upon foreign insult. Chemokines are small chemoattractant peptides that provide directional cues for the cell trafficking and thus are vital for protective host response. In addition, chemokines regulate plethora of biological processes of hematopoietic cells to lead cellular activation, differentiation and survival. The chemokine signal is transduced by chemokine receptors (G-protein coupled receptors) expressed on the immune cells. After receptor activation, the alpha- and beta-gamma-subunits of G protein dissociate to activate diverse downstream pathways resulting in cellular polarization and actin reorganization. Various members of small GTPases are involved in this process. Induction of nitric oxide and production of reactive oxygen species are as well regulated by chemokine signal via calcium mobilization and diacylglycerol production.

Related pathways:
MAPK signaling pathway; Cytokine-cytokine receptor interaction; Ubiquitin mediated proteolysis; JAK-STAT signaling pathway; Leukocyte transendothelial migration; Regulation of actin cytoskeleton
